Organism: Heyndrickxia shackletonii. Proteins placed by automatic annotation (unreviewed entries).

Member: 6-carboxytetrahydropterin synthase (EC 4.1.2.50). Genes: AN964_11985 (A0A0Q3TKN1)
  7,8-dihydroneopterin 3'-triphosphate + H2O = 6-carboxy-5,6,7,8-tetrahydropterin + triphosphate + acetaldehyde + 2 H(+) [RHEA:27966]
Member: 7-carboxy-7-deazaguanine synthase (EC 4.3.99.3). Genes: queE (AN964_11980, A0A0Q3TJK1)
  6-carboxy-5,6,7,8-tetrahydropterin + H(+) = 7-carboxy-7-carbaguanine + NH4(+) [RHEA:27974]
Member: 7-cyano-7-deazaguanine synthase (EC 6.3.4.20). Genes: queC (AN964_11990, A0A0Q3WYN4)
  7-carboxy-7-carbaguanine + NH4(+) + 2 ATP = 7-cyano-7-carbaguanine + 2 AMP + 2 diphosphate + 2 H(+) [RHEA:27982]

Pathway: 7-cyano-7-deazaguanine biosynthesis (purine metabolism) in Heyndrickxia shackletonii.
